Organism: Punica granatum
Source: MapMan bin assignment (PLAZA 5.0)

Genes assigned to this bin (6):
PGR083G2190, PGR102G0434, PGR119G1210, PGR120G0006, PGR142G0209, PGR142G0446

MapMan bin: Cytoskeleton organisation > microtubular network > microtubule dynamics > cortical microtubule organisation > regulatory protein (CORD)
Identifier: 20.1.5.4.2
Parent bin: Cytoskeleton organisation > microtubular network > microtubule dynamics > cortical microtubule organisation
